Urea cycle in Nasonia vitripennis

Class: Nitrogen metabolism. Proteins placed by automatic annotation (unreviewed entries).

Sub-pathway: (N(omega)-L-arginino)succinate from L-aspartate and L-citrulline
Step 1 of 1: argininosuccinate synthase (EC 6.3.4.5). Genes: 100119510 (A0A7M7G3Z3)
  L-citrulline + L-aspartate + ATP = 2-(N(omega)-L-arginino)succinate + AMP + diphosphate + H(+) [RHEA:10932]

Sub-pathway: L-ornithine and urea from L-arginine
Step 1 of 1: arginase (EC 3.5.3.1). Genes: LOC100123155 (A0A7M7GBS9)
  L-arginine + H2O = urea + L-ornithine [RHEA:20569]
